One subsystem of EMBL GEMs Nautilia profundicola AmH, a genome-scale metabolic model of Nautilia profundicola AmH: 18 reactions and 10 genes.
The model file names no subsystems; reactions are grouped by the subsystem or pathway that their identifiers have in BiGG, VMH, KEGG or MetaCyc, so a group may be only a fragment of its pathway.

reaction | equation | compartment | EC | gene rule | PMID
Homoserine O trans acetylase | Acetyl-CoA + L-Homoserine <-> CoA + O Acetyl L homoserine | cytosol | 2.3.1.31 | WP_012663844.1 or WP_015902754.1 | -
O acetylhomoserine  thiol  lyase | Hydrogen sulfide + O Acetyl L homoserine -> Acetate + H+ + L-Homocysteine | cytosol | 2.5.1.49 | WP_015902754.1 | -
Homocysteine S-methyltransferase | S-Adenosyl-L-methionine + L-Homocysteine -> S-Adenosyl-L-homocysteine + H+ + L-Methionine | cytosol | 2.1.1.10 | WP_015901803.1 | -
S-adenosylhomocysteine nucleosidase | S-Adenosyl-L-homocysteine + H2O -> Adenine + S-Ribosyl-L-homocysteine | cytosol | 3.2.2.9 | WP_015902611.1 | -
S-ribosylhomocysteine cleavage enzyme | S-Ribosyl-L-homocysteine -> 4,5-dihydroxy-2,3-pentanedione + L-Homocysteine | cytosol | 4.4.1.21 | WP_012664028.1 | -
4,5-dihydroxy-2,3-pentanedione cyclization (spontaneous) | 4,5-dihydroxy-2,3-pentanedione -> (2R,4S)-2-methyl-2,4-dihydroxydihydrofuran-3-one | cytosol | - | none (spontaneous) | -
(2R,4S)-2-methyl-2,3,3,4-tetrahydroxytetrahydrofuran synthesis (spontaneous) | H2O + (2R,4S)-2-methyl-2,4-dihydroxydihydrofuran-3-one -> (2R,4S)-2-methyl-2,3,3,4-tetrahydroxytetrahydrofuran | cytosol | - | none (spontaneous) | -
Methionine synthase | 5-Methyltetrahydrofolate + L-Homocysteine -> H+ + L-Methionine + 5,6,7,8-Tetrahydrofolate | cytosol | 2.1.1.13 | WP_015901851.1 or (WP_015901803.1 and WP_015901851.1) | -
Methionine adenosyltransferase | ATP + H2O + L-Methionine -> S-Adenosyl-L-methionine + Phosphate + Diphosphate | cytosol | 2.5.1.6 | WP_015902784.1 | -
Methionine oxidation (spontaneous) | Hydrogen peroxide + L-Methionine -> H2O + L-Methionine Sulfoxide | cytosol | - | none (spontaneous) | -
L-methionine-S-oxide reductase | L-Methionine Sulfoxide + Reduced thioredoxin -> H2O + L-Methionine + Oxidized thioredoxin | cytosol | 1.8.4.14 | WP_015902350.1 or (WP_015901897.1 and WP_015902350.1) | -
Methionine oxidation 2 (spontaneous) | Hydrogen peroxide + L-Methionine -> H2O + L-methionine-R-sulfoxide | cytosol | - | none (spontaneous) | -
L-methionine-R-sulfoxide reductase | L-methionine-R-sulfoxide + Reduced thioredoxin -> H2O + L-Methionine + Oxidized thioredoxin | cytosol | 1.8.4.14 | WP_012664007.1 and WP_015901897.1 | -
METS | 5-Methyltetrahydrofolate + L-Homocysteine -> L-Methionine + 5,6,7,8-Tetrahydrofolate | cytosol | 2.1.1.13 | WP_015901851.1 | -
Homoserine O-succinyltransferase | L-Homoserine + Succinyl-CoA -> CoA + O-Succinyl-L-homoserine | cytosol | 2.3.1.46 | - | -
O-succinylhomoserine lyase (L-cysteine) | L-Cysteine + O-Succinyl-L-homoserine -> L-Cystathionine + H+ + Succinate | cytosol | 2.5.1.48 | WP_015902754.1 | -
Cystathionine g lyase | L-Cystathionine + H2O -> 2-Oxobutanoate + L-Cysteine + Ammonium | cytosol | 4.4.1.1 | - | -
O-succinylhomoserine lyase (H2S) | Hydrogen sulfide + O-Succinyl-L-homoserine -> H+ + L-Homocysteine + Succinate | cytosol | 2.5.1.48 | WP_015902754.1 | -

Genes: WP_015902611.1, WP_015902754.1, WP_015901803.1, WP_012663844.1, WP_015902784.1, WP_015901851.1, WP_015902350.1, WP_015901897.1, WP_012664007.1, WP_012664028.1

Subsystem: Methionine Metabolism